Pathway: Aminoacyl-tRNA biosynthesis - Sulfolobales archaeon HS-7
KEGG pathway sahs00970
Organism: Sulfolobales archaeon HS-7 (Prokaryotes > Archaea > Thermoproteota > unclassified Sulfolobales)
Derived from the reference map by orthology, which does not show that the pathway is active here.
Class: Genetic Information Processing > Translation

Reactions
  L-Tyrosine => L-Tyrosyl-tRNA(Tyr). ATP + L-Tyrosine + tRNA(Tyr) <=> AMP + Diphosphate + L-Tyrosyl-tRNA(Tyr) (R02918, EC 6.1.1.1). Catalysed by tyrosyl-tRNA synthetase: HS7_09060.
  L-Alanine => L-Alanyl-tRNA. ATP + L-Alanine + tRNA(Ala) <=> AMP + Diphosphate + L-Alanyl-tRNA (R03038, EC 6.1.1.7). Catalysed by alanyl-tRNA synthetase: HS7_17530.
  L-Arginine => L-Arginyl-tRNA(Arg). ATP + L-Arginine + tRNA(Arg) <=> AMP + Diphosphate + L-Arginyl-tRNA(Arg) (R03646, EC 6.1.1.19). Catalysed by arginyl-tRNA synthetase: HS7_19110.
  L-Aspartate => L-Aspartyl-tRNA(Asn). ATP + L-Aspartate + tRNA(Asn) <=> AMP + Diphosphate + L-Aspartyl-tRNA(Asn) (R03647, EC 6.1.1.23). Catalysed by nondiscriminating aspartyl-tRNA synthetase: HS7_17380.
  L-Asparaginyl-tRNA(Asn) => L-Aspartyl-tRNA(Asn). L-Asparaginyl-tRNA(Asn) + L-Glutamate + Orthophosphate + ADP <=> L-Aspartyl-tRNA(Asn) + L-Glutamine + ATP + H2O (R04212, EC 6.3.5.6). Catalysed by aspartyl-tRNA(Asn)/glutamyl-tRNA(Gln) amidotransferase subunit A: HS7_19260, HS7_19670; aspartyl-tRNA(Asn)/glutamyl-tRNA(Gln) amidotransferase subunit B: HS7_07020; aspartyl-tRNA(Asn)/glutamyl-tRNA(Gln) amidotransferase subunit C: HS7_19250.
  L-Cysteine => L-Cysteinyl-tRNA(Cys). ATP + L-Cysteine + tRNA(Cys) <=> AMP + Diphosphate + L-Cysteinyl-tRNA(Cys) (R03650, EC 6.1.1.16). Catalysed by cysteinyl-tRNA synthetase: HS7_03640.
  Glutaminyl-tRNA => L-Glutamyl-tRNA(Gln). Glutaminyl-tRNA + L-Glutamate + Orthophosphate + ADP <=> L-Glutamyl-tRNA(Gln) + L-Glutamine + ATP + H2O (R03905, EC 6.3.5.7). Catalysed by aspartyl-tRNA(Asn)/glutamyl-tRNA(Gln) amidotransferase subunit A: HS7_19260, HS7_19670; aspartyl-tRNA(Asn)/glutamyl-tRNA(Gln) amidotransferase subunit B: HS7_07020; aspartyl-tRNA(Asn)/glutamyl-tRNA(Gln) amidotransferase subunit C: HS7_19250; glutamyl-tRNA(Gln) amidotransferase subunit E: HS7_20180; glutamyl-tRNA(Gln) amidotransferase subunit D: HS7_20170.
  Glycine => Glycyl-tRNA(Gly). ATP + Glycine + tRNA(Gly) <=> AMP + Diphosphate + Glycyl-tRNA(Gly) (R03654, EC 6.1.1.14). Catalysed by glycyl-tRNA synthetase: HS7_09090.
  L-Histidine => L-Histidyl-tRNA(His). ATP + L-Histidine + tRNA(His) <=> AMP + Diphosphate + L-Histidyl-tRNA(His) (R03655, EC 6.1.1.21). Catalysed by histidyl-tRNA synthetase: HS7_07540.
  L-Isoleucine => L-Isoleucyl-tRNA(Ile). ATP + L-Isoleucine + tRNA(Ile) <=> AMP + Diphosphate + L-Isoleucyl-tRNA(Ile) (R03656, EC 6.1.1.5). Catalysed by isoleucyl-tRNA synthetase: HS7_07620.
  L-Leucine => L-Leucyl-tRNA. ATP + L-Leucine + tRNA(Leu) <=> AMP + Diphosphate + L-Leucyl-tRNA (R03657, EC 6.1.1.4). Catalysed by leucyl-tRNA synthetase: HS7_05340.
  L-Lysine => L-Lysyl-tRNA. ATP + L-Lysine + tRNA(Lys) <=> AMP + Diphosphate + L-Lysyl-tRNA (R03658, EC 6.1.1.6). Catalysed by lysyl-tRNA synthetase, class II: HS7_05940.
  L-Methionine => L-Methionyl-tRNA. ATP + L-Methionine + tRNA(Met) <=> AMP + Diphosphate + L-Methionyl-tRNA (R03659, EC 6.1.1.10). Catalysed by methionyl-tRNA synthetase: HS7_08600.
  L-Phenylalanine => L-Phenylalanyl-tRNA(Phe). ATP + L-Phenylalanine + tRNA(Phe) <=> AMP + Diphosphate + L-Phenylalanyl-tRNA(Phe) (R03660, EC 6.1.1.20). Catalysed by phenylalanyl-tRNA synthetase alpha chain: HS7_00220; phenylalanyl-tRNA synthetase beta chain: HS7_00230.
  L-Proline => L-Prolyl-tRNA(Pro). ATP + L-Proline + tRNA(Pro) <=> AMP + Diphosphate + L-Prolyl-tRNA(Pro) (R03661, EC 6.1.1.15). Catalysed by prolyl-tRNA synthetase: HS7_08510.
  L-Serine => L-Seryl-tRNA(Ser). ATP + L-Serine + tRNA(Ser) <=> AMP + Diphosphate + L-Seryl-tRNA(Ser) (R03662, EC 6.1.1.11). Catalysed by seryl-tRNA synthetase: HS7_04860.
  L-Threonine => L-Threonyl-tRNA(Thr). ATP + L-Threonine + tRNA(Thr) <=> AMP + Diphosphate + L-Threonyl-tRNA(Thr) (R03663, EC 6.1.1.3). Catalysed by threonyl-tRNA synthetase: thrS (HS7_00490).
  L-Tryptophan => L-Tryptophanyl-tRNA(Trp). ATP + L-Tryptophan + tRNA(Trp) <=> AMP + Diphosphate + L-Tryptophanyl-tRNA(Trp) (R03664, EC 6.1.1.2). Catalysed by tryptophanyl-tRNA synthetase: HS7_18520.
  L-Valine => L-Valyl-tRNA(Val). ATP + L-Valine + tRNA(Val) <=> AMP + Diphosphate + L-Valyl-tRNA(Val) (R03665, EC 6.1.1.9). Catalysed by valyl-tRNA synthetase: HS7_18800.
  L-Aspartate => L-Aspartyl-tRNA(Asp). tRNA(Asp) + L-Aspartate + ATP <=> L-Aspartyl-tRNA(Asp) + Diphosphate + AMP (R05577, EC 6.1.1.23). Catalysed by nondiscriminating aspartyl-tRNA synthetase: HS7_17380.
  L-Glutamate => L-Glutamyl-tRNA(Glu). tRNA(Glu) + L-Glutamate + ATP <=> L-Glutamyl-tRNA(Glu) + Diphosphate + AMP (R05578, EC 6.1.1.17). Catalysed by glutamyl-tRNA synthetase: HS7_08870.
  L-Serine => L-Seryl-tRNA(Sec). ATP + L-Serine + tRNA(Sec) <=> AMP + Diphosphate + L-Seryl-tRNA(Sec) (R08218, EC 6.1.1.11). Catalysed by seryl-tRNA synthetase: HS7_04860.
